Molybdopterin biosynthesis in Sphingorhabdus contaminans

Class: Cofactor biosynthesis. Proteins placed by automatic annotation (unreviewed entries).

Member: molybdopterin synthase (EC 2.8.1.12). Genes: FOM92_08620 (A0A553W9A1)
  2 [molybdopterin-synthase sulfur-carrier protein]-C-terminal-Gly-aminoethanethioate + cyclic pyranopterin phosphate + H2O = molybdopterin + 2 [molybdopterin-synthase sulfur-carrier protein]-C-terminal Gly-Gly + 2 H(+) [RHEA:26333]
Member: molybdopterin molybdotransferase (EC 2.10.1.1). Genes: FOM92_04220 (A0A553WIX2)
  adenylyl-molybdopterin + molybdate = Mo-molybdopterin + AMP + H(+) [RHEA:35047]
Member: GTP 3',8-cyclase (EC 4.1.99.22). Genes: moaA (FOM92_03305, A0A553WIK4)
  GTP + AH2 + S-adenosyl-L-methionine = (8S)-3',8-cyclo-7,8-dihydroguanosine 5'-triphosphate + 5'-deoxyadenosine + L-methionine + A + H(+) [RHEA:49576]
Member: cyclic pyranopterin monophosphate synthase (EC 4.6.1.17). Genes: moaC (FOM92_04225, A0A553WIV3)
  (8S)-3',8-cyclo-7,8-dihydroguanosine 5'-triphosphate = cyclic pyranopterin phosphate + diphosphate [RHEA:49580]
Other members. Genes: moaB (FOM92_04315, A0A553WIW6)
